Organism: Lupinus albus
Source: MapMan bin assignment (PLAZA 5.0)

Genes assigned to this bin (3):
- Lalb_Chr01g0018931
- Lalb_Chr20g0112801
- Lalb_Chr25g0289171

MapMan bin: Protein homeostasis > protein quality control > ER Quality Control (ERQC) machinery > BiP chaperone system > co-chaperone (P58/ERdj6)
Identifier: 19.1.1.2.3
Parent bin: Protein homeostasis > protein quality control > ER Quality Control (ERQC) machinery > BiP chaperone system
